Lipopolysaccharide biosynthesis - Erwinia tracheiphila
KEGG pathway etp00540
Organism: Erwinia tracheiphila (Prokaryotes > Bacteria > Enterobacteria > Erwinia)
The steps and any description are KEGG's general ones. This genome's genes are matched to them by orthology.
Only part of this genome's gene assignments is listed here.
Class: Metabolism > Glycan biosynthesis and metabolism

[KDO2-lipid A biosynthesis, Raetz pathway, LpxL-LpxM type (module M00060, complete in this genome)]
1) UDP-N-acetyl-alpha-D-glucosamine => UDP-3-O-(3-hydroxytetradecanoyl)-N-acetylglucosamine. (3R)-3-Hydroxytetradecanoyl-[acyl-carrier protein] + UDP-N-acetyl-alpha-D-glucosamine <=> Acyl-carrier protein + UDP-3-O-(3-hydroxytetradecanoyl)-N-acetylglucosamine (R04567, EC 2.3.1.129). Catalysed by UDP-N-acetylglucosamine acyltransferase: lpxA (LU633_05065).
2) UDP-3-O-(3-hydroxytetradecanoyl)-N-acetylglucosamine => UDP-3-O-(3-hydroxytetradecanoyl)-D-glucosamine. UDP-3-O-(3-hydroxytetradecanoyl)-N-acetylglucosamine + H2O <=> UDP-3-O-(3-hydroxytetradecanoyl)-D-glucosamine + Acetate (R04587, EC 3.5.1.108). Catalysed by UDP-3-O-[3-hydroxymyristoyl] N-acetylglucosamine deacetylase: lpxC (LU633_20920).
3) UDP-3-O-(3-hydroxytetradecanoyl)-D-glucosamine => UDP-2,3-bis(3-hydroxytetradecanoyl)glucosamine. UDP-3-O-(3-hydroxytetradecanoyl)-D-glucosamine + (3R)-3-Hydroxytetradecanoyl-[acyl-carrier protein] <=> UDP-2,3-bis(3-hydroxytetradecanoyl)glucosamine + Acyl-carrier protein (R04550, EC 2.3.1.191). Catalysed by UDP-3-O-[3-hydroxymyristoyl] glucosamine N-acyltransferase: lpxD (LU633_05055).
4) UDP-2,3-bis(3-hydroxytetradecanoyl)glucosamine => Lipid X. UDP-2,3-bis(3-hydroxytetradecanoyl)glucosamine + H2O <=> UMP + Lipid X (R04549, EC 3.6.1.54). Catalysed by UDP-2,3-diacylglucosamine hydrolase: lpxH (LU633_09605).
5) UDP-2,3-bis(3-hydroxytetradecanoyl)glucosamine + Lipid X => Lipid A disaccharide. UDP-2,3-bis(3-hydroxytetradecanoyl)glucosamine + Lipid X <=> UDP + Lipid A disaccharide (R04606, EC 2.4.1.182). Catalysed by lipid-A-disaccharide synthase: lpxB (LU633_05070).
6) Lipid A disaccharide => 2,3,2'3'-Tetrakis(3-hydroxytetradecanoyl)-D-glucosaminyl-1,6-beta-D-glucosamine 1,4'-bisphosphate. ATP + Lipid A disaccharide <=> ADP + 2,3,2'3'-Tetrakis(3-hydroxytetradecanoyl)-D-glucosaminyl-1,6-beta-D-glucosamine 1,4'-bisphosphate (R04657, EC 2.7.1.130). Catalysed by tetraacyldisaccharide 4'-kinase: lpxK (LU633_15640).
7) 2,3,2'3'-Tetrakis(3-hydroxytetradecanoyl)-D-glucosaminyl-1,6-beta-D-glucosamine 1,4'-bisphosphate => 3-Deoxy-D-manno-octulosonyl-lipid IV(A). 2,3,2'3'-Tetrakis(3-hydroxytetradecanoyl)-D-glucosaminyl-1,6-beta-D-glucosamine 1,4'-bisphosphate + CMP-3-deoxy-D-manno-octulosonate <=> 3-Deoxy-D-manno-octulosonyl-lipid IV(A) + CMP (R04658, EC 2.4.99.12). Catalysed by 3-deoxy-D-manno-octulosonic-acid transferase: waaA (LU633_24160).
8) 3-Deoxy-D-manno-octulosonyl-lipid IV(A) => KDO2-lipid IVA. 3-Deoxy-D-manno-octulosonyl-lipid IV(A) + CMP-3-deoxy-D-manno-octulosonate <=> KDO2-lipid IVA + CMP (R05074, EC 2.4.99.13). Catalysed by 3-deoxy-D-manno-octulosonic-acid transferase: waaA.
9) KDO2-lipid IVA => Lauroyl-KDO2-lipid IV(A). Dodecanoyl-[acyl-carrier protein] + KDO2-lipid IVA <=> Lauroyl-KDO2-lipid IV(A) + Acyl-carrier protein (R05146, EC 2.3.1.241). Catalysed by Kdo2-lipid IVA lauroyltransferase/acyltransferase: LU633_15010.
10) Lauroyl-KDO2-lipid IV(A) => KDO2-lipid A. Tetradecanoyl-[acp] + Lauroyl-KDO2-lipid IV(A) <=> KDO2-lipid A + Acyl-carrier protein (R05075, EC 2.3.1.243). Catalysed by lauroyl-Kdo2-lipid IVA myristoyltransferase: lpxM (LU633_11440).

[Further reactions]
Undecaprenyl phosphate alpha-L-Ara4N + 2,3,2'3'-Tetrakis(3-hydroxytetradecanoyl)-D-glucosaminyl-1,6-beta-D-glucosamine 1,4'-bisphosphate => Lipid IIA. Undecaprenyl phosphate alpha-L-Ara4N + 2,3,2'3'-Tetrakis(3-hydroxytetradecanoyl)-D-glucosaminyl-1,6-beta-D-glucosamine 1,4'-bisphosphate <=> Lipid IIA + di-trans,poly-cis-Undecaprenyl phosphate (R09773, EC 2.4.2.43). Catalysed by 4-amino-4-deoxy-L-arabinose transferase: arnT (LU633_08590).
Lipid IIA => Lipid IIB. Palmitoylphosphatidylcholine + Lipid IIA <=> 2-Acyl-sn-glycero-3-phosphocholine + Lipid IIB (R12206, EC 2.3.1.251). Catalysed by lipid IVA palmitoyltransferase: pagP (LU633_08620).
2,3,2'3'-Tetrakis(3-hydroxytetradecanoyl)-D-glucosaminyl-1,6-beta-D-glucosamine 1,4'-bisphosphate => Lipid IVB. Palmitoylphosphatidylcholine + 2,3,2'3'-Tetrakis(3-hydroxytetradecanoyl)-D-glucosaminyl-1,6-beta-D-glucosamine 1,4'-bisphosphate <=> 2-Acyl-sn-glycero-3-phosphocholine + Lipid IVB (R12187, EC 2.3.1.251). Catalysed by lipid IVA palmitoyltransferase: pagP.
Undecaprenyl phosphate alpha-L-Ara4N + Lipid IVB => Lipid IIB. Undecaprenyl phosphate alpha-L-Ara4N + Lipid IVB <=> Lipid IIB + di-trans,poly-cis-Undecaprenyl phosphate (R12207, EC 2.4.2.43). Catalysed by 4-amino-4-deoxy-L-arabinose transferase: arnT.
Deacyl-lipid IVA => Deacyl-lipid IVB. Palmitoylphosphatidylcholine + Deacyl-lipid IVA <=> 2-Acyl-sn-glycero-3-phosphocholine + Deacyl-lipid IVB (R12200, EC 2.3.1.251). Catalysed by lipid IVA palmitoyltransferase: pagP.
KDO2-lipid IVA => (9Z)-Hexadec-9-enoyl-KDO2-lipid IV(A). Hexadecenoyl-[acyl-carrier protein] + KDO2-lipid IVA <=> (9Z)-Hexadec-9-enoyl-KDO2-lipid IV(A) + Acyl-carrier protein (R10906, EC 2.3.1.242). Catalysed by KDO2-lipid IV(A) palmitoleoyltransferase: lpxP (LU633_03230).
(9Z)-Hexadec-9-enoyl-KDO2-lipid IV(A) => Palmitoleoyl-myristoyl-KDO2-lipid A. Tetradecanoyl-[acp] + (9Z)-Hexadec-9-enoyl-KDO2-lipid IV(A) <=> Palmitoleoyl-myristoyl-KDO2-lipid A + Acyl-carrier protein (R12197, EC 2.3.1.243). Catalysed by lauroyl-Kdo2-lipid IVA myristoyltransferase: lpxM.
Undecaprenyl phosphate alpha-L-Ara4N + KDO2-lipid A => alpha-Kdo-(2->4)-alpha-Kdo-(2->6)-[4-P-L-Ara4N]-lipid A. KDO2-lipid A + Undecaprenyl phosphate alpha-L-Ara4N <=> alpha-Kdo-(2->4)-alpha-Kdo-(2->6)-[4-P-L-Ara4N]-lipid A + di-trans,poly-cis-Undecaprenyl phosphate (R09781, EC 2.4.2.43). Catalysed by 4-amino-4-deoxy-L-arabinose transferase: arnT.
KDO2-lipid A => PEtN-KDO2-lipid A. Phosphatidylethanolamine + KDO2-lipid A <=> 1,2-Diacyl-sn-glycerol + PEtN-KDO2-lipid A (R11204, EC 2.7.8.42). Catalysed by KDO II ethanolaminephosphotransferase: eptB (LU633_12605).
KDO2-lipid A => C16-KDO2-lipid A. Palmitoylphosphatidylcholine + KDO2-lipid A <=> 2-Acyl-sn-glycero-3-phosphocholine + C16-KDO2-lipid A (R12211, EC 2.3.1.251). Catalysed by lipid IVA palmitoyltransferase: pagP.
Octadecanoyl-[acyl-carrier protein] + H. pylori KDO2-lipid IVA <=> Stearoyl-KDO2-lipid IVA + Acyl-carrier protein (R12193, EC 2.3.1.-). Catalysed by Kdo2-lipid IVA lauroyltransferase/acyltransferase: LU633_15010.
3-Deoxy-D-manno-octulosonyl-lipid IV(A) + CMP-3-deoxy-D-manno-octulosonate <=> Di[3-deoxy-D-manno-octulosonyl]-lipid IV(A) + CMP (R06285, EC 2.4.99.13). Catalysed by 3-deoxy-D-manno-octulosonic-acid transferase: waaA.

[Other genes on the map]
rfaC (LU633_24125): lipopolysaccharide heptosyltransferase RfaC [K02841; EC 2.4.99.23]
rfaF (LU633_24120): ADP-heptose--LPS heptosyltransferase RfaF [K02843; EC 2.4.99.24]
LU633_07145: O-antigen ligase family protein [K02847; EC 2.4.99.26]
rfaQ (LU633_24150): putative lipopolysaccharide heptosyltransferase III [K02849; EC 2.4.99.25]

[Modules complete in this genome]
KDO2-lipid A biosynthesis, Raetz pathway, LpxL-LpxM type (M00060)
